Glutathione metabolism in Smittium simulii

Class: Sulfur metabolism. Proteins placed by automatic annotation (unreviewed entries).

Member: gamma-glutamyltransferase (EC 2.3.2.2); glutathione gamma-glutamate hydrolase (EC 3.4.19.13). Genes: BB561_002135 (A0A2T9YRQ2)
  an N-terminal (5-L-glutamyl)-[peptide] + an alpha-amino acid = 5-L-glutamyl amino acid + an N-terminal L-alpha-aminoacyl-[peptide] [RHEA:23904]
  glutathione + H2O = L-cysteinylglycine + L-glutamate [RHEA:28807]
  an S-substituted glutathione + H2O = an S-substituted L-cysteinylglycine + L-glutamate [RHEA:59468]
Member: glutathione gamma-glutamate hydrolase (EC 3.4.19.13); gamma-glutamyltransferase (EC 2.3.2.2). Genes: BB561_006962 (A0A2T9XZ40)
  glutathione + H2O = L-cysteinylglycine + L-glutamate [RHEA:28807]
  an S-substituted glutathione + H2O = an S-substituted L-cysteinylglycine + L-glutamate [RHEA:59468]
  an N-terminal (5-L-glutamyl)-[peptide] + an alpha-amino acid = 5-L-glutamyl amino acid + an N-terminal L-alpha-aminoacyl-[peptide] [RHEA:23904]
Member: glutathione gamma-glutamate hydrolase (EC 3.4.19.13); gamma-glutamyltransferase (EC 2.3.2.2). Genes: BB561_001820 (A0A2T9YT08)
  an S-substituted glutathione + H2O = an S-substituted L-cysteinylglycine + L-glutamate [RHEA:59468]
  an N-terminal (5-L-glutamyl)-[peptide] + an alpha-amino acid = 5-L-glutamyl amino acid + an N-terminal L-alpha-aminoacyl-[peptide] [RHEA:23904]
  glutathione + H2O = L-cysteinylglycine + L-glutamate [RHEA:28807]
